Organism: Craterilacuibacter sinensis. Proteins placed by automatic annotation (unreviewed entries).

Sub-pathway: L-histidine from 5-phospho-alpha-D-ribose 1-diphosphate
Step 1 of 9: ATP phosphoribosyltransferase (EC 2.4.2.17). Genes: hisG (GQF02_03745, A0A845BLI7)
  1-(5-phospho-beta-D-ribosyl)-ATP + diphosphate = 5-phospho-alpha-D-ribose 1-diphosphate + ATP [RHEA:18473]
Step 2 of 9: phosphoribosyl-ATP diphosphatase (EC 3.6.1.31). Genes: hisE (GQF02_03785, A0A845BP90)
  1-(5-phospho-beta-D-ribosyl)-ATP + H2O = 1-(5-phospho-beta-D-ribosyl)-5'-AMP + diphosphate + H(+) [RHEA:22828]
Step 3 of 9: phosphoribosyl-AMP cyclohydrolase (EC 3.5.4.19); phosphoribosyl-ATP diphosphatase (EC 3.6.1.31). Genes: hisI (GQF02_03780, A0A845BII8)
  1-(5-phospho-beta-D-ribosyl)-5'-AMP + H2O = 1-(5-phospho-beta-D-ribosyl)-5-[(5-phospho-beta-D-ribosylamino)methylideneamino]imidazole-4-carboxamide [RHEA:20049]
  1-(5-phospho-beta-D-ribosyl)-ATP + H2O = 1-(5-phospho-beta-D-ribosyl)-5'-AMP + diphosphate + H(+) [RHEA:22828]
Step 4 of 9: 1-(5-phosphoribosyl)-5-[(5-phosphoribosylamino)methylideneamino]imidazole-4-carboxamide isomerase (EC 5.3.1.16). Genes: hisA (GQF02_03770, A0A845BU81)
  1-(5-phospho-beta-D-ribosyl)-5-[(5-phospho-beta-D-ribosylamino)methylideneamino]imidazole-4-carboxamide = 5-[(5-phospho-1-deoxy-D-ribulos-1-ylimino)methylamino]-1-(5-phospho-beta-D-ribosyl)imidazole-4-carboxamide [RHEA:15469]
Step 5 of 9: imidazole glycerol-phosphate synthase (EC 4.3.2.10). Genes: hisF (GQF02_03775, A0A845BLC9)
  5-[(5-phospho-1-deoxy-D-ribulos-1-ylimino)methylamino]-1-(5-phospho-beta-D-ribosyl)imidazole-4-carboxamide + L-glutamine = D-erythro-1-(imidazol-4-yl)glycerol 3-phosphate + 5-amino-1-(5-phospho-beta-D-ribosyl)imidazole-4-carboxamide + L-glutamate + H(+) [RHEA:24793]
Step 5 of 9: imidazole glycerol-phosphate synthase (EC 4.3.2.10); glutaminase (EC 3.5.1.2). Genes: hisH (GQF02_03765, A0A845BIT7)
  5-[(5-phospho-1-deoxy-D-ribulos-1-ylimino)methylamino]-1-(5-phospho-beta-D-ribosyl)imidazole-4-carboxamide + L-glutamine = D-erythro-1-(imidazol-4-yl)glycerol 3-phosphate + 5-amino-1-(5-phospho-beta-D-ribosyl)imidazole-4-carboxamide + L-glutamate + H(+) [RHEA:24793]
  L-glutamine + H2O = L-glutamate + NH4(+) [RHEA:15889]
Step 6 of 9: imidazoleglycerol-phosphate dehydratase (EC 4.2.1.19). Genes: hisB (GQF02_03760, A0A845BNR3)
  D-erythro-1-(imidazol-4-yl)glycerol 3-phosphate = 3-(imidazol-4-yl)-2-oxopropyl phosphate + H2O [RHEA:11040]
Step 7 of 9: histidinol-phosphate transaminase (EC 2.6.1.9). Genes: hisC (GQF02_03755, A0A845BL16), hisC (GQF02_09260, A0A845BPQ9)
  L-histidinol phosphate + 2-oxoglutarate = 3-(imidazol-4-yl)-2-oxopropyl phosphate + L-glutamate [RHEA:23744]
Step 9 of 9: histidinol dehydrogenase (EC 1.1.1.23). Genes: hisD (GQF02_03750, A0A845BIR4)
  L-histidinol + 2 NAD(+) + H2O = L-histidine + 2 NADH + 3 H(+) [RHEA:20641]

Not placed at a step:
Other members. Genes: hisZ (GQF02_01175, A0A845BMD5)

Pathway: L-histidine biosynthesis (amino-acid biosynthesis) in Craterilacuibacter sinensis.
